Type II secretion/Type IV pili in Marvinbryantia formatexigens DSM 14469

Genome GCF_025148285.1 (Clostridia); 3 of 27 orthologous groups present.

- GspO, Type II secretion system/type IV prepilin peptidase GspO/PulO/PilD (COG1989): NQ534_RS11165 (WP_050778311.1, 177 aa)
- FimV, Type IV pilus assembly protein FimV (COG3170): NQ534_RS08645 (WP_143115746.1, 832 aa), NQ534_RS16030 (WP_006863031.1, 1749 aa)
- PilF, Type IV pilus assembly pilotin PilF, contains TPR repeats (COG3063): NQ534_RS21100 (WP_050778383.1, 521 aa)
Not found in this genome: EpsS (COG6003), FimT (COG4970), GspC (COG3031), GspD (COG1450), GspE (COG2804), GspF (COG1459), GspL (COG4972), GspM (COG3166), GspN (COG6001), GspO (COG2165), GspS (COG6002), ComE (COG4796), PulJ (COG4795), PilO (COG3167), PilA (COG4969), PilE (COG4968), PilJ (COG6004), PilT (COG2805), PilV (COG4967), PilW (COG4966), PilX (COG4726), PilY1 (COG3419), PilX2 (COG6006), PilY2 (COG6005)
